Glyoxylate Metabolism in Mycobacterium vaccae 95051
Subsystem of EMBL GEMs Mycobacterium vaccae 95051, a genome-scale metabolic model of Mycobacterium vaccae 95051. It holds 4 reactions and 3 genes.
The model file names no subsystems; reactions are grouped by the subsystem or pathway that their identifiers have in BiGG, VMH, KEGG or MetaCyc, so a group may be only a fragment of its pathway.

- ATP + (R)-Glycerate => 3-Phospho-D-glycerate + ADP + H+ in the cytosol. Glycerate kinase (EC 2.7.1.31), encoded by WP_003933088.1.
- Glyoxylate + H+ + NADH => Glycolate + NAD+ in the cytosol. Glycolate dehydrogenase (NAD) (EC 1.1.1.79), encoded by WP_003931251.1 or WP_003932612.1.
- Glyoxylate + H+ + NADPH => Glycolate + NADP+ in the cytosol. Glycolate dehydrogenase (NADP) (EC 1.1.1.79), encoded by WP_003932612.1.
- ATP + CoA + Oxalate => AMP + Oxalyl-CoA + Diphosphate in the cytosol. OXACOAL (EC 6.2.1.8), no gene assigned.